# Cellular respiration > oxidative phosphorylation > NADH dehydrogenase complex > non-core modules > beta subcomplex > component NDUFB11

Organism: Punica granatum
Source: MapMan bin assignment (PLAZA 5.0)

Genes assigned to this bin (1):
- PGR004G2434

Identifier: 2.4.1.4.2.9
Parent bin: Cellular respiration > oxidative phosphorylation > NADH dehydrogenase complex > non-core modules > beta subcomplex
